L-phenylalanine degradation in Actinoplanes philippinensis

Class: Amino-acid degradation. Proteins placed by automatic annotation (unreviewed entries).

Other members. Genes: SAMN05421541_13156 (A0A1I2MME1)
